Lysosome - Rhodoferax aquaticus
KEGG pathway rhg04142
Organism: Rhodoferax aquaticus (Prokaryotes > Bacteria > Betaproteobacteria > Rhodoferax)
The steps and any description are KEGG's general ones. This genome's genes are matched to them by orthology.
Class: Cellular Processes > Transport and catabolism

Genes
EXZ61_14850: DUF1211 domain-containing protein [K24915]
EXZ61_17480: glycoside hydrolase family 2 protein [K01192; EC 3.2.1.25]
